# Cell cycle organisation > cytokinesis > phragmoplast disassembly

Organism: Pisum sativum
Source: MapMan bin assignment (PLAZA 5.0)

Cell cycle organisation > cytokinesis > phragmoplast disassembly > NACK-PQR signalling pathway (11):
Psat4g156640, Psat4g019760, Psat4g016480, Psat7g030680, Psat6g209240, Psat0s212g0080, Psat7g119280, Psat1g050720, Psat1g131480, Psat3g106880, Psat7g221760

Cell cycle organisation > cytokinesis > phragmoplast disassembly > Katanin ATP-dependent microtubule severing complex (3):
- Psat1g053080
- Psat1g207280
- Psat7g253560

Identifier: 13.4.4
Parent bin: Cell cycle organisation > cytokinesis
Child terms with annotated genes: Cell cycle organisation > cytokinesis > phragmoplast disassembly > NACK-PQR signalling pathway (11); Cell cycle organisation > cytokinesis > phragmoplast disassembly > Katanin ATP-dependent microtubule severing complex (3)
